One subsystem of EMBL GEMs Sorangium cellulosum So ce56 So ce 56, a genome-scale metabolic model of Sorangium cellulosum So ce56 So ce 56: 11 reactions and 20 genes.
The model file names no subsystems; reactions are grouped by the subsystem or pathway that their identifiers have in BiGG, VMH, KEGG or MetaCyc, so a group may be only a fragment of its pathway.

1. Oxoglutarate dehydrogenase (dihydrolipoamide S-succinyltransferase), EC 2.3.1.61
   CoA + S Succinyldihydrolipoamide → Succinyl-CoA + Dihydrolipoamide  (cytosol)
   Genes: WP_012239204.1

2. Succinyl-CoA synthetase (ADP-forming), EC 6.2.1.5
   ATP + CoA + Succinate ⇌ ADP + Phosphate + Succinyl-CoA  (cytosol)
   Genes: WP_012241750.1 and WP_012241751.1

3. Fumarase, EC 4.2.1.2
   Fumarate + H2O ⇌ L-Malate  (cytosol)
   Genes: WP_012232992.1 or WP_012241723.1 or WP_012241739.1

4. Malate dehydrogenase, EC 1.1.1.37
   L-Malate + NAD+ ⇌ H+ + NADH + Oxaloacetate  (cytosol)
   Genes: WP_012233684.1 or WP_012237876.1 or WP_012241780.1

5. Citrate synthase, EC 2.3.3.3
   Acetyl-CoA + H2O + Oxaloacetate → Citrate + CoA + H+  (cytosol)
   Genes: WP_012234371.1 or WP_012234372.1 or WP_012240890.1

6. Aconitase, EC 4.2.1.3
   Citrate ⇌ Isocitrate  (cytosol)
   Genes: WP_012236556.1 or WP_012240746.1

7. Aconitase (half-reaction B, Isocitrate hydro-lyase), EC 4.2.1.3
   Cis-Aconitate + H2O ⇌ Isocitrate  (cytosol)
   Genes: WP_012236556.1 or WP_012240746.1

8. Isocitrate dehydrogenase (NADP), EC 1.1.1.42
   Isocitrate + NADP+ ⇌ 2-Oxoglutarate + CO2 + NADPH  (cytosol)
   Genes: WP_012239426.1

9. 2 oxoglutarate decarboxylase, EC 4.1.1.71
   2-Oxoglutarate + H+ → CO2 + Succinic semialdehyde  (cytosol)
   Genes: WP_044964987.1

10. Aconitase (half-reaction A, Citrate hydro-lyase), EC 4.2.1.3
   Citrate ⇌ Cis-Aconitate + H2O  (cytosol)
   Genes: WP_012236556.1 or WP_012240746.1

11. Succinate dehydrogenase, EC 1.3.5.1
   FADH2 + Fumarate → FAD + Succinate  (cytosol)
   Genes: WP_012234631.1 or (WP_012240916.1 and WP_012240917.1 and WP_012240918.1)

Subsystem: Citric Acid Cycle